# RNA processing > RNA homeostasis > Exosome complex > EXO9 core complex > component RRP43

Organism: Lotus japonicus
Source: MapMan bin assignment (MapMan store resource 543)

Genes assigned to this bin (2):
- lotjagi4g1v0121200
- lotjagi6g1v0013300

Identifier: 16.4.2.1.4
Parent bin: RNA processing > RNA homeostasis > Exosome complex > EXO9 core complex
